L-methionine biosynthesis via de novo pathway in Marinobacter santoriniensis NKSG1

Class: Amino-acid biosynthesis. Proteins placed by automatic annotation (unreviewed entries).

Sub-pathway: L-homoserine from L-aspartate
Step 1 of 3: aspartate kinase (EC 2.7.2.4). Genes: MSNKSG1_04221 (M7CTS0)
  L-aspartate + ATP = 4-phospho-L-aspartate + ADP [RHEA:23776]
Step 2 of 3: aspartate-semialdehyde dehydrogenase (EC 1.2.1.11). Genes: asd (MSNKSG1_06528, M7CTK7)
  L-aspartate 4-semialdehyde + phosphate + NADP(+) = 4-phospho-L-aspartate + NADPH + H(+) [RHEA:24284]
Step 3 of 3: homoserine dehydrogenase (EC 1.1.1.3). Genes: MSNKSG1_01213 (M7CVP4)
  L-homoserine + NAD(+) = L-aspartate 4-semialdehyde + NADH + H(+) [RHEA:15757]

Sub-pathway: O-succinyl-L-homoserine from L-homoserine
Step 1 of 1: homoserine O-succinyltransferase (EC 2.3.1.46). Genes: metX (MSNKSG1_17291, M7D921)
  L-homoserine + succinyl-CoA = O-succinyl-L-homoserine + CoA [RHEA:22008]

Sub-pathway: L-homocysteine from O-succinyl-L-homoserine
Step 1 of 1. Genes: metZ (MSNKSG1_06473, M7CQQ0)
  O-succinyl-L-homoserine + hydrogen sulfide = L-homocysteine + succinate [RHEA:27826]

Sub-pathway: L-methionine from L-homocysteine (MetE route)
Step 1 of 1: 5-methyltetrahydropteroyltriglutamate--homocysteine S-methyltransferase (EC 2.1.1.14). Genes: metE (MSNKSG1_18195, M7CK39)
  5-methyltetrahydropteroyltri-L-glutamate + L-homocysteine = tetrahydropteroyltri-L-glutamate + L-methionine [RHEA:21196]

Sub-pathway: L-methionine from L-homocysteine (MetH route)
Step 1 of 1: methionine synthase (EC 2.1.1.13). Genes: metH (MSNKSG1_06333, M7CP99)
  (6S)-5-methyl-5,6,7,8-tetrahydrofolate + L-homocysteine = (6S)-5,6,7,8-tetrahydrofolate + L-methionine [RHEA:11172]
